Protein modification > phosphorylation > TKL protein kinase superfamily > protein kinase (LRR-II)
Miscanthus sinensis, MapMan bin assignment (PLAZA 5.0)

Identifier: 18.4.1.2
Parent bin: Protein modification > phosphorylation > TKL protein kinase superfamily

Genes assigned to this bin (22):
Misin01G028100, Misin01G113800, Misin02G101100, Misin06G044400, Misin07G103300, Misin07G119600, Misin07G127600, Misin07G297500, Misin07G377800, Misin07G496300, Misin08G103200, Misin08G176300, Misin09G171200, Misin10G189200, Misin11G095800, Misin12G104000, Misin13G040900, Misin13G119500, Misin17G074200, Misin18G122600, Misin19G120900, MisinT295600
